1,4-dihydroxy-2-naphthoate biosynthesis in Rahnella aquatilis CIP 78.65 = ATCC 33071

Class: Quinol/quinone metabolism. Proteins placed by automatic annotation (unreviewed entries).

Sub-pathway: 1,4-dihydroxy-2-naphthoate from chorismate
Step 1 of 7: isochorismate synthase (EC 5.4.4.2). Genes: menF (Rahaq2_1349, H2IP50)
  chorismate = isochorismate [RHEA:18985]
Step 2 of 7: 2-succinyl-5-enolpyruvyl-6-hydroxy-3-cyclohexene-1-carboxylic-acid synthase (EC 2.2.1.9). Genes: menD (Rahaq2_1350, H2IPR3)
  isochorismate + 2-oxoglutarate + H(+) = 5-enolpyruvoyl-6-hydroxy-2-succinyl-cyclohex-3-ene-1-carboxylate + CO2 [RHEA:25593]
Step 3 of 7: 2-succinyl-6-hydroxy-2,4-cyclohexadiene-1-carboxylate synthase (EC 4.2.99.20). Genes: menH (Rahaq2_1351, H2IPR4)
  5-enolpyruvoyl-6-hydroxy-2-succinyl-cyclohex-3-ene-1-carboxylate = (1R,6R)-6-hydroxy-2-succinyl-cyclohexa-2,4-diene-1-carboxylate + pyruvate [RHEA:25597]
Step 4 of 7: o-succinylbenzoate synthase (EC 4.2.1.113). Genes: menC (Rahaq2_1353, H2IPR6)
  (1R,6R)-6-hydroxy-2-succinyl-cyclohexa-2,4-diene-1-carboxylate = 2-succinylbenzoate + H2O [RHEA:10196]
Step 6 of 7: 1,4-dihydroxy-2-naphthoyl-CoA synthase (EC 4.1.3.36). Genes: menB (Rahaq2_1352, H2IPR5)
  2-succinylbenzoyl-CoA + H(+) = 1,4-dihydroxy-2-naphthoyl-CoA + H2O [RHEA:26562]
